EMBL GEMs Bacillus aurantiacus DSM 18675: Lysine biosynthesis
Organism: Bacillus aurantiacus DSM 18675
3 reactions and 2 genes.
The model file names no subsystems; reactions are grouped by the subsystem or pathway that their identifiers have in BiGG, VMH, KEGG or MetaCyc, so a group may be only a fragment of its pathway.

reaction | equation | compartment | EC | gene rule | PMID
THPAT: L-2,3,4,5-tetrahydrodipicolinate N2-acetyltransferase | Acetyl-CoA + H2O + 2,3,4,5-Tetrahydrodipicolinate => Coenzyme A + N-Acetyl-L-2-amino-6-oxopimelate | cytosol | 2.3.1.89 | WP_026691187.1 | -
ADAPAT: E N-acetyl-L,L-diaminopimelate aminotransferase | L-Glutamate + N-Acetyl-L-2-amino-6-oxopimelate <=> 2-Oxoglutarate + N6-Acetyl-LL-2,6-diaminoheptanedioate | cytosol | 2.6.1.- | WP_035186887.1 | -
DAPDA: N-acetyl-L,L-diaminopimelate deacetylase | H2O + N6-Acetyl-LL-2,6-diaminoheptanedioate <=> LL-2,6-Diaminoheptanedioate + Acetate | cytosol | 3.5.1.47 | - | -

Genes: WP_035186887.1, WP_026691187.1